L-phenylalanine degradation in Aquimarina intermedia

Class: Amino-acid degradation. Proteins placed by automatic annotation (unreviewed entries).

Other members. Genes: BD809_107119 (A0A5S5BYW4)
